RNA biosynthesis > transcriptional regulation > bZIP  transcription factor superfamily > transcription factor (HY5)
Ananas comosus, MapMan bin assignment (PLAZA 5.0)

Identifier: 15.5.4.3
Parent bin: RNA biosynthesis > transcriptional regulation > bZIP  transcription factor superfamily

Genes assigned to this bin (3):
- Aco009751
- Aco014284
- Aco027928
